Alanine and Aspartate Metabolism in Caedibacter varicaedens
Subsystem of EMBL GEMs Caedibacter varicaedens, a genome-scale metabolic model of Caedibacter varicaedens. It holds 3 reactions and 3 genes.
The model file names no subsystems; reactions are grouped by the subsystem or pathway that their identifiers have in BiGG, VMH, KEGG or MetaCyc, so a group may be only a fragment of its pathway.

1. Alanine racemase (ALAR), EC 5.1.1.1
   L-Alanine ⇌ D-Alanine  (cytosol)
   Genes: WP_062139113.1

2. Asparagine synthase (glutamine-hydrolysing) (ASNS1), EC 6.3.5.4
   L-Aspartate + ATP + L-Glutamine + H2O → AMP + L-Asparagine + L-Glutamate + H+ + Diphosphate  (cytosol)
   Genes: WP_062140131.1

3. Aspartate transaminase (ASPTA), EC 2.6.1.1
   2-Oxoglutarate + L-Aspartate ⇌ L-Glutamate + Oxaloacetate  (cytosol)
   Genes: WP_062140873.1